Organism: Secale cereale
Source: MapMan bin assignment (PLAZA 5.0)

Genes assigned to this bin (7):
GWHGASIY002500, GWHGASIY017475, GWHGASIY017481, GWHGASIY029816, GWHGASIY029819, GWHGASIY031819, GWHGASIY036234

MapMan bin: Solute transport > carrier-mediated transport > MFS superfamily > SP family > monosaccharide transporter (AZT)
Identifier: 24.2.2.1.4
Parent bin: Solute transport > carrier-mediated transport > MFS superfamily > SP family
